Peptidoglycan biosynthesis - Microbulbifer aggregans
KEGG pathway micc00550
Organism: Microbulbifer aggregans (Prokaryotes > Bacteria > other Gammaproteobacteria > Microbulbifer)
The steps and any description are KEGG's general ones. This genome's genes are matched to them by orthology.
Class: Metabolism > Glycan biosynthesis and metabolism

Peptidoglycan is a macromolecule made of long aminosugar strands cross-linked by short peptides. It forms the cell wall in bacteria surrounding the cytoplasmic membrane. The glycan strands are typically comprised of repeating N-acetylglucosamine (GlcNAc) and N-acetylmuramic acid (MurNAc) disaccharides. Each MurNAc is linked to a peptide of three to five amino acid residues. Disaccharide subunits are first assembled on the cytoplasmic side of the bacterial membrane on a polyisoprenoid anchor (lipid I and II). Polymerization of disaccharide subunits by transglycosylases and cross-linking of glycan strands by transpeptidases occur on the other side of the membrane. Bacterial cell wall biosynthesis inhibitors form a major class of antibiotics.

Reactions
* UDP-N-acetyl-alpha-D-glucosamine => UDP-N-acetyl-3-(1-carboxyvinyl)-D-glucosamine. Phosphoenolpyruvate + UDP-N-acetyl-alpha-D-glucosamine <=> UDP-N-acetyl-3-(1-carboxyvinyl)-D-glucosamine + Orthophosphate (R00660, EC 2.5.1.7). Catalysed by UDP-N-acetylglucosamine 1-carboxyvinyltransferase: murA (AUP74_03404).
* UDP-N-acetyl-3-(1-carboxyvinyl)-D-glucosamine => UDP-N-acetylmuramate. UDP-N-acetylmuramate + NAD+ <=> UDP-N-acetyl-3-(1-carboxyvinyl)-D-glucosamine + NADH + H+ (R03191, EC 1.3.1.98). Catalysed by UDP-N-acetylmuramate dehydrogenase: murB (AUP74_02463).
* UDP-N-acetylmuramate => UDP-N-acetylmuramoyl-L-alanine. ATP + UDP-N-acetylmuramate + L-Alanine <=> ADP + Orthophosphate + UDP-N-acetylmuramoyl-L-alanine (R03193, EC 6.3.2.8). Catalysed by UDP-N-acetylmuramate--alanine ligase: murC (AUP74_03369).
* UDP-N-acetylmuramoyl-L-alanine => UDP-N-acetylmuramoyl-L-alanyl-D-glutamate. ATP + UDP-N-acetylmuramoyl-L-alanine + D-Glutamate <=> ADP + Orthophosphate + UDP-N-acetylmuramoyl-L-alanyl-D-glutamate (R02783, EC 6.3.2.9). Catalysed by UDP-N-acetylmuramoylalanine--D-glutamate ligase: murD (AUP74_03372).
* UDP-N-acetylmuramoyl-L-alanyl-gamma-D-glutamyl-L-lysine + D-Alanyl-D-alanine => UDPMurNAc(oyl-L-Ala-D-gamma-Glu-L-Lys-D-Ala-D-Ala). ATP + UDP-N-acetylmuramoyl-L-alanyl-gamma-D-glutamyl-L-lysine + D-Alanyl-D-alanine <=> ADP + Orthophosphate + UDPMurNAc(oyl-L-Ala-D-gamma-Glu-L-Lys-D-Ala-D-Ala) (R04573, EC 6.3.2.10). Catalysed by UDP-N-acetylmuramoyl-tripeptide--D-alanyl-D-alanine ligase: murF (AUP74_03374).
* UDPMurNAc(oyl-L-Ala-D-gamma-Glu-L-Lys-D-Ala-D-Ala) + di-trans,poly-cis-Undecaprenyl phosphate => MurAc(oyl-L-Ala-D-gamma-Glu-L-Lys-D-Ala-D-Ala)-diphospho-undecaprenol. UDPMurNAc(oyl-L-Ala-D-gamma-Glu-L-Lys-D-Ala-D-Ala) + di-trans,poly-cis-Undecaprenyl phosphate <=> UMP + MurAc(oyl-L-Ala-D-gamma-Glu-L-Lys-D-Ala-D-Ala)-diphospho-undecaprenol (R05629, EC 2.7.8.13). Catalysed by phospho-N-acetylmuramoyl-pentapeptide-transferase: mraY (AUP74_03373).
* MurAc(oyl-L-Ala-D-gamma-Glu-L-Lys-D-Ala-D-Ala)-diphospho-undecaprenol => Undecaprenyl-diphospho-N-acetylmuramoyl-(N-acetylglucosamine)-L-alanyl-gamma-D-glutamyl-L-lysyl-D-alanyl-D-alanine. MurAc(oyl-L-Ala-D-gamma-Glu-L-Lys-D-Ala-D-Ala)-diphospho-undecaprenol + UDP-N-acetyl-alpha-D-glucosamine <=> Undecaprenyl-diphospho-N-acetylmuramoyl-(N-acetylglucosamine)-L-alanyl-gamma-D-glutamyl-L-lysyl-D-alanyl-D-alanine + UDP (R05662, EC 2.4.1.227). Catalysed by UDP-N-acetylglucosamine--N-acetylmuramyl-(pentapeptide) pyrophosphoryl-undecaprenol N-acetylglucosamine transferase: murG (AUP74_03370).
* UDP-N-acetylmuramoyl-L-alanyl-D-glutamate => UDP-N-acetylmuramoyl-L-alanyl-gamma-D-glutamyl-meso-2,6-diaminopimelate. ATP + UDP-N-acetylmuramoyl-L-alanyl-D-glutamate + meso-2,6-Diaminoheptanedioate <=> ADP + Orthophosphate + UDP-N-acetylmuramoyl-L-alanyl-gamma-D-glutamyl-meso-2,6-diaminopimelate (R02788, EC 6.3.2.13). Catalysed by UDP-N-acetylmuramoyl-L-alanyl-D-glutamate--2,6-diaminopimelate ligase: murE (AUP74_03375).
* UDP-N-acetylmuramoyl-L-alanyl-gamma-D-glutamyl-meso-2,6-diaminopimelate + D-Alanyl-D-alanine => UDP-N-acetylmuramoyl-L-alanyl-D-glutamyl-6-carboxy-L-lysyl-D-alanyl-D-alanine. ATP + UDP-N-acetylmuramoyl-L-alanyl-gamma-D-glutamyl-meso-2,6-diaminopimelate + D-Alanyl-D-alanine <=> ADP + Orthophosphate + UDP-N-acetylmuramoyl-L-alanyl-D-glutamyl-6-carboxy-L-lysyl-D-alanyl-D-alanine (R04617, EC 6.3.2.10). Catalysed by UDP-N-acetylmuramoyl-tripeptide--D-alanyl-D-alanine ligase: murF.
* UDP-N-acetylmuramoyl-L-alanyl-D-glutamyl-6-carboxy-L-lysyl-D-alanyl-D-alanine + di-trans,poly-cis-Undecaprenyl phosphate => Undecaprenyl-diphospho-N-acetylmuramoyl-L-alanyl-D-glutamyl-meso-2,6-diaminopimeloyl-D-alanyl-D-alanine. UDP-N-acetylmuramoyl-L-alanyl-D-glutamyl-6-carboxy-L-lysyl-D-alanyl-D-alanine + di-trans,poly-cis-Undecaprenyl phosphate <=> UMP + Undecaprenyl-diphospho-N-acetylmuramoyl-L-alanyl-D-glutamyl-meso-2,6-diaminopimeloyl-D-alanyl-D-alanine (R05630, EC 2.7.8.13). Catalysed by phospho-N-acetylmuramoyl-pentapeptide-transferase: mraY.
* Undecaprenyl-diphospho-N-acetylmuramoyl-L-alanyl-D-glutamyl-meso-2,6-diaminopimeloyl-D-alanyl-D-alanine => Undecaprenyl-diphospho-N-acetylmuramoyl-(N-acetylglucosamine)-L-alanyl-D-glutamyl-meso-2,6-diaminopimeloyl-D-alanyl-D-alanine. Undecaprenyl-diphospho-N-acetylmuramoyl-L-alanyl-D-glutamyl-meso-2,6-diaminopimeloyl-D-alanyl-D-alanine + UDP-N-acetyl-alpha-D-glucosamine <=> Undecaprenyl-diphospho-N-acetylmuramoyl-(N-acetylglucosamine)-L-alanyl-D-glutamyl-meso-2,6-diaminopimeloyl-D-alanyl-D-alanine + UDP (R05032, EC 2.4.1.227). Catalysed by UDP-N-acetylglucosamine--N-acetylmuramyl-(pentapeptide) pyrophosphoryl-undecaprenol N-acetylglucosamine transferase: murG.
* UDP-N-acetyl-3-(1-carboxyvinyl)-D-glucosamine => UDP-N-acetylmuramate. UDP-N-acetylmuramate + NADP+ <=> UDP-N-acetyl-3-(1-carboxyvinyl)-D-glucosamine + NADPH + H+ (R03192, EC 1.3.1.98). Catalysed by UDP-N-acetylmuramate dehydrogenase: murB.
* D-Alanine <=> D-Alanyl-D-alanine. ATP + 2 D-Alanine <=> ADP + Orthophosphate + D-Alanyl-D-alanine (R01150, EC 6.3.2.4). Catalysed by D-alanine-D-alanine ligase: ddlA (AUP74_00294).
* trans,trans-Farnesyl diphosphate => di-trans,poly-cis-Undecaprenyl diphosphate. trans,trans-Farnesyl diphosphate + 8 Isopentenyl diphosphate <=> di-trans,poly-cis-Undecaprenyl diphosphate + 8 Diphosphate (R06447, EC 2.5.1.31). Catalysed by undecaprenyl diphosphate synthase: ispU (AUP74_03149).
* di-trans,poly-cis-Undecaprenyl diphosphate => di-trans,poly-cis-Undecaprenyl phosphate. di-trans,poly-cis-Undecaprenyl diphosphate + H2O <=> di-trans,poly-cis-Undecaprenyl phosphate + Orthophosphate (R05627, EC 3.6.1.27). Catalysed by undecaprenyl-diphosphatase: uppP (AUP74_03082); undecaprenyl-diphosphatase: AUP74_03208.

Other genes on the map
* pbpG (AUP74_01076): Penicillin-binding protein 2D [K03814; EC 2.4.99.28]
* mrcA (AUP74_01157): Penicillin-binding protein 1A [K05366; EC 2.4.99.28, 3.4.16.4]
* mrcB (AUP74_01325): Penicillin-binding protein 1B [K05365; EC 2.4.99.28, 3.4.16.4]
* spoVD (AUP74_01705): Stage V sporulation protein D [K05515; EC 3.4.16.4]
* ftsI (AUP74_03376): Peptidoglycan synthase FtsI precursor [K03587; EC 3.4.16.4]
* dacA (AUP74_01709): D-alanyl-D-alanine carboxypeptidase DacA precursor [K07258; EC 3.4.16.4]
* estB_1 (AUP74_00585): Esterase EstB [K21469; EC 3.4.16.4]
